Succinyl-CoA degradation in Mycena chlorophos

Class: Ketone metabolism. Proteins placed by automatic annotation (unreviewed entries).

Sub-pathway: acetoacetyl-CoA from succinyl-CoA
Step 1 of 1: 3-oxoacid CoA-transferase (EC 2.8.3.5). Genes: HMN09_00039600 (A0A8H6TSP4)
  a 3-oxo acid + succinyl-CoA = a 3-oxoacyl-CoA + succinate [RHEA:24564]
